UDP-alpha-D-xylose biosynthesis in Caballeronia catudaia

Class: Nucleotide-sugar biosynthesis. Proteins placed by automatic annotation (unreviewed entries).

Other members. Genes: AWB75_05720 (A0A158CTU6)
